# A0A8I6ASM3
Organism: Rattus norvegicus (translated from human by orthology)
Evidence: text mining, prediction, high-throughput screens or automatic expansion of pathway diagrams; not curated as such by hand
Identifier: A0A8I6ASM3

Text-mined or predicted regulation:
- Transcription factors without a cited paper, each regulates transcription of A0A8I6ASM3: A0A8I5ZMQ8 [ARACNe-GTEx, PAZAR, DoRothEA confidence D]; Esr1, Ets1, Hnf4a [PAZAR, DoRothEA confidence D]; Foxa1 [ENCODE-proximal, PAZAR, DoRothEA confidence D]; Myc, Taf1 [ENCODE-proximal]